FADS2: predicted functional interactions
Reactome functional interaction network. Organism: Homo sapiens.

- FADS2 has a predicted functional interaction (classifier score) with FADS1 (0.90), FADS3 (0.96).